MapMan bin: Chromatin organisation > organelle machinery > SWI-B chromatin-remodeling complexes > component SWIB
Species: Chenopodium quinoa
Database: MapMan bin assignment (PLAZA 5.0)
Identifier: 12.6.1.1
Parent bin: Chromatin organisation > organelle machinery > SWI-B chromatin-remodeling complexes

Genes assigned to this bin (3):
- LOC110682382 (upstream activation factor subunit UAF30-like)
- AUR62038273
- AUR62029339
